Lipid metabolism > phytosterol biosynthesis > plant sterol pathway
Davidia involucrata, MapMan bin assignment (PLAZA 5.0)

Identifier: 5.5.1
Parent bin: Lipid metabolism > phytosterol biosynthesis
Child terms with annotated genes: Lipid metabolism > phytosterol biosynthesis > plant sterol pathway > sterol C-24 methyltransferase (4); Lipid metabolism > phytosterol biosynthesis > plant sterol pathway > obtusifoliol 14-alpha demethylase (1); Lipid metabolism > phytosterol biosynthesis > plant sterol pathway > sterol delta14 reductase (2); Lipid metabolism > phytosterol biosynthesis > plant sterol pathway > delta7-sterol C-5 desaturase (2); Lipid metabolism > phytosterol biosynthesis > plant sterol pathway > sterol delta7 reductase (2); Lipid metabolism > phytosterol biosynthesis > plant sterol pathway > sterol delta24 reductase (1); Lipid metabolism > phytosterol biosynthesis > plant sterol pathway > cyclopropylsterol isomerase (CPI) (2); Lipid metabolism > phytosterol biosynthesis > plant sterol pathway > sterol C-22 desaturase (1)

Lipid metabolism > phytosterol biosynthesis > plant sterol pathway > sterol C-24 methyltransferase (4):
Dinv14130, Dinv09326, Dinv31895, Dinv41913

Lipid metabolism > phytosterol biosynthesis > plant sterol pathway > obtusifoliol 14-alpha demethylase (1):
Dinv12599

Lipid metabolism > phytosterol biosynthesis > plant sterol pathway > sterol delta14 reductase (2):
Dinv19825, Dinv21262

Lipid metabolism > phytosterol biosynthesis > plant sterol pathway > delta7-sterol C-5 desaturase (2):
Dinv33957, Dinv34809

Lipid metabolism > phytosterol biosynthesis > plant sterol pathway > sterol delta7 reductase (2):
Dinv20338, Dinv37780

Lipid metabolism > phytosterol biosynthesis > plant sterol pathway > sterol delta24 reductase (1):
- Dinv17604

Lipid metabolism > phytosterol biosynthesis > plant sterol pathway > cyclopropylsterol isomerase (CPI) (2):
- Dinv04871
- Dinv11157

Lipid metabolism > phytosterol biosynthesis > plant sterol pathway > sterol C-22 desaturase (1):
- Dinv32268
